3-deoxy-D-manno-octulosonate biosynthesis in Marinomonas profundi

Class: Carbohydrate biosynthesis. Proteins placed by automatic annotation (unreviewed entries).

Sub-pathway: 3-deoxy-D-manno-octulosonate from D-ribulose 5-phosphate
Step 2 of 3: 3-deoxy-8-phosphooctulonate synthase (EC 2.5.1.55). Genes: kdsA (HGG82_11830, A0A847RBE9)
  D-arabinose 5-phosphate + phosphoenolpyruvate + H2O = 3-deoxy-alpha-D-manno-2-octulosonate-8-phosphate + phosphate [RHEA:14053]
